A pathway in Bos taurus.

Interactions:
- SPP1 leads to ITGAV:ITGB3 complex
- ITGAV:ITGB3 complex leads to MAP3K14
- MAP3K14 leads to P (MAP2K1)
- MAP3K14 leads to MAP3K14
- P (MAP2K1) leads to P (MAPK1, MAPK3)
- P (MAPK1, MAPK3) leads to IkBa; P (RELA, NFKB1)
- IkBa; P (RELA, NFKB1) leads to (RELA, NFKB1)
- (RELA, NFKB1) leads to (NFKB1, RELA)
- (NFKB1, RELA) leads to Pro - MMP-9
- (NFKB1, RELA) leads to PLAU
- Pro - MMP-9 leads to MMP9
- MAP3K14 leads to IkBa

Also drawn, without a connecting line: IkBa (RELA, NFKB1)

Genes and proteins (13): RELA, CHUK, PLAU, MAPK1, IKBKB, MAP2K1, NFKB1, MAP3K14, ITGAV, ITGB3, MMP9, SPP1, MAPK3

Pathway name: Osteopontin signaling
Bos taurus pathway, WikiPathways WP1434
This pathway was inferred from Homo sapiens pathway WP1434.gpml (WP1434_r137536) with a 100.0% conversion rate.
Classified as: signaling pathway pertinent to development; signaling pathway

Study of regulation of promatrix metalloproteinase-9 (MMP-9) by osteopontin (OPN) through IKK signaling pathway.


Proteins on this pathway have targeted assays available via the CPTAC Assay Portal.

Diagram labels: IkBa degradation; MMP-9 mRNA; uPA mRNA
References:
- Das R et al. (2005) Osteopontin: it's role in regulation of cell motility and nuclear factor kappa B-mediated urokinase type plasminogen activator expression. IUBMB Life. PMID 16012053